Nicotinate and nicotinamide metabolism - Acinetobacter johnsonii
KEGG pathway ajo00760
Organism: Acinetobacter johnsonii (Prokaryotes > Bacteria > other Gammaproteobacteria > Acinetobacter)
Projected from a reference pathway through KEGG orthologs, so not all of it need apply to this organism.
Class: Metabolism > Metabolism of cofactors and vitamins

## NAD biosynthesis, aspartate => quinolinate => NAD (module M00115, partly present)
1. L-Aspartate => Iminoaspartate. L-Aspartate + Oxygen <=> Iminoaspartate + Hydrogen peroxide (R00481, EC 1.4.3.16). Catalysed by L-aspartate oxidase: RZ95_10735.
2. Iminoaspartate => Quinolinate. Quinolinate + 2 H2O + Orthophosphate <=> Iminoaspartate + Glycerone phosphate (R04292, EC 2.5.1.72). Catalysed by quinolinate synthase: RZ95_03015.
3. Quinolinate => Nicotinate D-ribonucleotide. Nicotinate D-ribonucleotide + Diphosphate + CO2 <=> Quinolinate + 5-Phospho-alpha-D-ribose 1-diphosphate (R03348, EC 2.4.2.19). Catalysed by nicotinate-nucleotide pyrophosphorylase (carboxylating): RZ95_16715.
4. Nicotinate D-ribonucleotide <=> Deamino-NAD+. Reaction R03005. No gene is listed for this step.
5. Deamino-NAD+ => NAD+. ATP + Deamino-NAD+ + L-Glutamine + H2O <=> AMP + Diphosphate + NAD+ + L-Glutamate (R00257, EC 6.3.5.1). Catalysed by NAD+ synthase (glutamine-hydrolysing): RZ95_04240.

## Further reactions
- Succinate semialdehyde => Succinate. Succinate semialdehyde + NAD+ + H2O <=> Succinate + NADH + H+ (R00713, EC 1.2.1.16). Catalysed by succinate-semialdehyde dehydrogenase / glutarate-semialdehyde dehydrogenase: gabD (RZ95_12855).
- Succinate semialdehyde => Succinate. Succinate semialdehyde + NADP+ + H2O <=> Succinate + NADPH + H+ (R00714, EC 1.2.1.16, 1.2.1.79). Catalysed by succinate-semialdehyde dehydrogenase / glutarate-semialdehyde dehydrogenase: gabD.
- Nicotinate D-ribonucleotide <=> Nicotinate. Nicotinate D-ribonucleotide + Diphosphate + ADP + Orthophosphate <=> Nicotinate + 5-Phospho-alpha-D-ribose 1-diphosphate + ATP + H2O + H+ (R01724, EC 6.3.4.21). Catalysed by nicotinate phosphoribosyltransferase: RZ95_00440.
- Nicotinate D-ribonucleotide => Nicotinate D-ribonucleoside. Nicotinate D-ribonucleotide + H2O <=> Nicotinate D-ribonucleoside + Orthophosphate (R03346, EC 3.1.3.5). Catalysed by 5'/3'-nucleotidase: RZ95_11325.
- Deamino-NAD+ => Nicotinate D-ribonucleotide. Deamino-NAD+ + H2O <=> AMP + Nicotinate D-ribonucleotide (R03004, EC 3.6.1.22, 3.6.1.9). Catalysed by NAD+ diphosphatase: RZ95_11290, RZ95_13180; nucleoside triphosphate diphosphatase: RZ95_14005.
- NAD+ => Nicotinamide D-ribonucleotide. NAD+ + H2O <=> AMP + Nicotinamide D-ribonucleotide (R00103, EC 3.6.1.22, 3.6.1.9). Catalysed by NAD+ diphosphatase: RZ95_11290, RZ95_13180; nucleoside triphosphate diphosphatase: RZ95_14005.
- NAD+ => NADP+. ATP + NAD+ <=> ADP + NADP+ (R00104, EC 2.7.1.23). Catalysed by NAD+ kinase: ppnK (RZ95_05215).
- NAD+ <=> NADP+. NADPH + NAD+ <=> NADP+ + NADH (R00112, EC 1.6.1.1). Catalysed by NAD(P) transhydrogenase: RZ95_11050.
- NAD+ <=> NADP+. NADPH + NAD+ + H+ <=> NADP+ + NADH + H+ (R13176, EC 7.1.1.1). Catalysed by proton-translocating NAD(P)+ transhydrogenase subunit alpha: RZ95_14080, RZ95_14085; proton-translocating NAD(P)+ transhydrogenase subunit beta: RZ95_14075.
- Nicotinamide D-ribonucleotide => Nicotinate D-ribonucleotide. Nicotinamide D-ribonucleotide + H2O <=> Nicotinate D-ribonucleotide + Ammonia (R02322, EC 3.5.1.42). Catalysed by nicotinamide-nucleotide amidase: RZ95_09710.
- Nicotinamide D-ribonucleotide => Nicotinamide-beta-riboside. Nicotinamide D-ribonucleotide + H2O <=> Nicotinamide-beta-riboside + Orthophosphate (R02323, EC 3.1.3.5). Catalysed by 5'/3'-nucleotidase: RZ95_11325.
